Oxidoreductases: acting on the CH-NH2 group of donors (EC 1.4) in the metabolic network rhea_DICTD of Dictyoglomus turgidum (strain DSM 6724 / Z-1310)

- glycine dehydrogenase (aminomethyl-transferring): N(6)-[(R)-lipoyl]-L-lysyl-[glycine-cleavage complex H protein] + glycine <=> N(6)-[(R)-S(8)-aminomethyldihydrolipoyl]-L-lysyl-[glycine-cleavage complex H protein] + CO2 [generic compartment 1]. Genes: Dtur_1517. EC 1.4.4.2
